Organism: Herbidospora galbida. Proteins placed by automatic annotation (unreviewed entries).

Member. Genes: FDA94_37510 (A0A4U3LT80)
  1,2-di-(9Z-octadecenoyl)-sn-glycero-3-cytidine-5'-diphosphate + 1D-myo-inositol 3-phosphate = 1,2-di-(9Z-octadecenoyl)-sn-glycero-3-phospho-(1D-myo-inositol-3-phosphate) + CMP + H(+) [RHEA:61216]
  a CDP-1,2-diacyl-sn-glycerol + 1D-myo-inositol 3-phosphate = a 1,2-diacyl-sn-glycero-3-phospho-(1D-myo-inositol-3-phosphate) + CMP + H(+) [RHEA:60504]

Pathway: phosphatidylinositol phosphate biosynthesis (phospholipid metabolism) in Herbidospora galbida.
